A KEGG organism pathway
Organism: Ralstonia pseudosolanacearum GMI1000 (Prokaryotes > Bacteria > Betaproteobacteria > Ralstonia)
Projected from a reference pathway through KEGG orthologs, so not all of it need apply to this organism.

Reaction sequence 1
Step 1: 3-Phospho-D-glycerate => 3-Phosphonooxypyruvate. 3-Phospho-D-glycerate + NAD+ <=> 3-Phosphonooxypyruvate + NADH + H+ (R01513, EC 1.1.1.95). Catalysed by D-3-phosphoglycerate dehydrogenase / 2-oxoglutarate reductase: serA (RSc0016).
Step 2: 3-Phosphonooxypyruvate => O-Phospho-L-serine. O-Phospho-L-serine + 2-Oxoglutarate <=> 3-Phosphonooxypyruvate + L-Glutamate (R04173, EC 2.6.1.52). Catalysed by phosphoserine aminotransferase: serC (RSc0903).
Step 3: O-Phospho-L-serine => L-Serine. O-Phospho-L-serine + H2O <=> L-Serine + Orthophosphate (R00582, EC 3.1.3.3). Catalysed by phosphoserine phosphatase: serB (RSc1640).

Reaction sequence 2 (genes listed for only part of it)
Step 1: Glycine => L-Serine. 5,10-Methylenetetrahydrofolate + Glycine + H2O <=> Tetrahydrofolate + L-Serine (R00945, EC 2.1.2.1). Catalysed by glycine hydroxymethyltransferase: glyA2 (RSp0055), glyA1 (RSc0729).
Step 2: L-Serine => Hydroxypyruvate. Reaction R00588. No gene is listed for this step.
Step 3: Hydroxypyruvate => D-Glycerate. Reaction R01388. No gene is listed for this step.
Step 4: D-Glycerate => 2-Phospho-D-glycerate. D-Glycerate + ATP <=> 2-Phospho-D-glycerate + ADP (R08572, EC 2.7.1.165). Catalysed by glycerate 2-kinase: ttuD1 (RSp1449), ttuD2 (RSc0486).
Step 5: 2-Phospho-D-glycerate <=> Phosphoenolpyruvate. 2-Phospho-D-glycerate <=> Phosphoenolpyruvate + H2O (R00658, EC 4.2.1.11). Catalysed by enolase 1/2/3: eno (RSc1129).
Step 6: Phosphoenolpyruvate => Oxaloacetate. Orthophosphate + Oxaloacetate <=> H2O + Phosphoenolpyruvate + CO2 (R00345, EC 4.1.1.31). Catalysed by phosphoenolpyruvate carboxylase: ppc (RSc2358).
Step 7: Oxaloacetate => (S)-Malate. (S)-Malate + NAD+ <=> Oxaloacetate + NADH + H+ (R00342, EC 1.1.1.37). Catalysed by malate dehydrogenase: mdh (RSc1998).
Step 8: (S)-Malate => L-Malyl-CoA. Reaction R01256. No gene is listed for this step.
Step 9: L-Malyl-CoA => Glyoxylate. Reaction R00473. No gene is listed for this step.
Step 10: Glyoxylate => Glycine. Reaction R00588. No gene is listed for this step.

Reaction sequence 3 (genes listed for only part of it)
Step 1: Formaldehyde => Glycerone. Reaction R01440. No gene is listed for this step.
Step 2: Glycerone => Glycerone phosphate. Reaction R01011. No gene is listed for this step.
Step 3: Glycerone phosphate <=> D-Fructose 1,6-bisphosphate. D-Fructose 1,6-bisphosphate <=> Glycerone phosphate + D-Glyceraldehyde 3-phosphate (R01068, EC 4.1.2.13). Catalysed by fructose-bisphosphate aldolase, class II: fbaA (RSc0573).
Step 4: D-Fructose 1,6-bisphosphate => D-Fructose 6-phosphate. D-Fructose 1,6-bisphosphate + H2O <=> D-Fructose 6-phosphate + Orthophosphate (R00762, EC 3.1.3.11). Catalysed by fructose-1,6-bisphosphatase I: fbp (RSc2126).

Further reactions
Acetate <=> Acetyl-CoA. ATP + Acetate + CoA <=> AMP + Diphosphate + Acetyl-CoA (R00235, EC 6.2.1.1). Catalysed by acetyl-CoA synthetase: acsA (RSc1952), RSp0651, RSp1265.
(2R)-O-Phospho-3-sulfolactate => (2R)-3-Sulfolactate. (2R)-O-Phospho-3-sulfolactate + H2O <=> (2R)-3-Sulfolactate + Orthophosphate (R05789, EC 3.1.3.71). Catalysed by 2-phosphosulfolactate phosphatase: RSc1273.
(2R)-3-Sulfolactate => 3-Sulfopyruvate. (2R)-3-Sulfolactate + NAD+ <=> 3-Sulfopyruvate + NADH + H+ (R07136, EC 1.1.1.37). Catalysed by malate dehydrogenase: mdh.
L-Serine => 5,10-Methylenetetrahydromethanopterin. L-Serine + 5,6,7,8-Tetrahydromethanopterin <=> 5,10-Methylenetetrahydromethanopterin + Glycine + H2O (R09099, EC 2.1.2.1). Catalysed by glycine hydroxymethyltransferase: glyA2, glyA1.
2-Phospho-D-glycerate <=> 3-Phospho-D-glycerate (R01518, EC 5.4.2.11). Catalysed by 2,3-bisphosphoglycerate-dependent phosphoglycerate mutase: gpmA (RSc0353); 2,3-bisphosphoglycerate-dependent phosphoglycerate mutase: gpmB (RSc0499).
Formate => CO2. Formate + NAD+ <=> H+ + CO2 + NADH (R00519, EC 1.17.1.9). Catalysed by formate dehydrogenase major subunit: RSc2373; formate dehydrogenase iron-sulfur subunit: RSc2372; formate dehydrogenase subunit gamma: putative formate dehydrogenase (RSc2370).
Pyruvate => Phosphoenolpyruvate. ATP + Pyruvate + H2O <=> AMP + Phosphoenolpyruvate + Orthophosphate (R00199, EC 2.7.9.2). Catalysed by pyruvate, water dikinase: ppsA (RSc1421).
Formaldehyde => Formate. Formaldehyde + NAD+ + H2O <=> Formate + NADH + H+ (R00604, EC 1.2.1.46). Catalysed by glutathione-independent formaldehyde dehydrogenase: fdhA (RSp0053).
S-(Hydroxymethyl)glutathione => S-Formylglutathione. S-(Hydroxymethyl)glutathione + NAD+ <=> S-Formylglutathione + NADH + H+ (R06983, EC 1.1.1.284). Catalysed by S-(hydroxymethyl)glutathione dehydrogenase / alcohol dehydrogenase: adhC2 (RSc0605), adhC1 (RSp0069).
S-Formylglutathione => Formate. S-Formylglutathione + H2O <=> Formate + Glutathione (R00527, EC 3.1.2.12). Catalysed by S-formylglutathione hydrolase: RSc0604.
Dimethylamine => Methylamine. Dimethylamine + H2O + Electron-transferring flavoprotein <=> Methylamine + Formaldehyde + Reduced electron-transferring flavoprotein (R01588, EC 1.5.8.1). Catalysed by dimethylamine/trimethylamine dehydrogenase: RSp0682.
Trimethylamine => Dimethylamine. Trimethylamine + H2O + Electron-transferring flavoprotein <=> Dimethylamine + Formaldehyde + Reduced electron-transferring flavoprotein (R02511, EC 1.5.8.2). Catalysed by dimethylamine/trimethylamine dehydrogenase: RSp0682.

Compounds on the reference map, across all species
CO2; Pyruvate; Acetyl-CoA; Acetate; Oxaloacetate; Glycine; Glyoxylate; Formate; L-Serine; Formaldehyde; Phosphoenolpyruvate; L-Tyrosine; D-Fructose 6-phosphate; Tetrahydrofolate; Glycerone phosphate; D-Glyceraldehyde 3-phosphate; Methanol; 5,10-Methylenetetrahydrofolate; (S)-Malate; Hydroxypyruvate; Glycerone; 3-Phospho-D-glycerate; D-Ribulose 5-phosphate; Methylamine; Acetyl phosphate; D-Xylulose 5-phosphate; CO; D-Glycerate; 2-Oxoadipate; D-Fructose 1,6-bisphosphate; Tyramine; Dimethylamine; Trimethylamine; Sulfoacetaldehyde; 2-Phospho-D-glycerate; Methanofuran; Coenzyme F420; Formylmethanofuran; O-Phospho-L-serine; S-Formylglutathione; N-Methyl-L-glutamate; Reduced coenzyme F420; Trimethylamine N-oxide; 5,6,7,8-Tetrahydromethanopterin; 5-Formyl-5,6,7,8-tetrahydromethanopterin; Methane; 3-Phosphonooxypyruvate; Coenzyme M; 2-(Methylthio)ethanesulfonate; 5,10-Methenyltetrahydromethanopterin; L-Malyl-CoA; 5,10-Methylenetetrahydromethanopterin; 5-Methyl-5,6,7,8-tetrahydromethanopterin; Coenzyme B; 5-Amino-6-(1-D-ribitylamino)uracil; Coenzyme M 7-mercaptoheptanoylthreonine-phosphate heterodisulfide; 3-Sulfopyruvate; D-arabino-Hex-3-ulose 6-phosphate; (2R)-O-Phospho-3-sulfolactate; (2R)-3-Sulfolactate; S-(Hydroxymethyl)glutathione; (R)-(Homo)2-citrate; 2-Oxopimelate; 2-Oxosuberate; 7-Oxoheptanoic acid; 7-Mercaptoheptanoic acid; 7-Mercaptoheptanoylthreonine; (-)-threo-Iso(homo)2-citrate; (R)-(Homo)3-citrate; (-)-threo-Iso(homo)3-citrate; 5-Methyl-H4SPT; Tetrahydrosarcinapterin; Coenzyme F420-3; Coenzyme F420-1; Coenzyme F420-0; 7,8-Didemethyl-8-hydroxy-5-deazariboflavin; (2S)-Lactyl-2-diphospho-5'-guanosine; (2S)-2-Phospholactate; cis-(Homo)2-aconitate; cis-(Homo)3-aconitate; gamma-Glutamyltyramine; (5-Formylfuran-3-yl)methyl phosphate; [5-(Aminomethyl)furan-3-yl]methyl phosphate; [5-(Aminomethyl)furan-3-yl]methyl diphosphate; (4-{4-[2-(gamma-L-Glutamylamino)ethyl]phenoxymethyl}furan-2-yl)methanamine; 5-Amino-5-(4-hydroxybenzyl)-6-(D-ribitylimino)-5,6-dihydrouracil; Dehydro coenzyme F420-0; Enolpyruvoyl-2-diphospho-5'-guanosine

Name of this pathway: Methane metabolism - Ralstonia pseudosolanacearum GMI1000
KEGG pathway rso00680
Class: Metabolism > Energy metabolism

Methane is metabolized principally by methanotrophs and methanogens in the global carbon cycle. Methanotrophs consume methane as the only source of carbon, while methanogens produce methane as a metabolic byproduct. Methylotrophs, which are microorganisms that can obtain energy for growth by oxidizing one-carbon compounds, such as methanol and methane, are situated between methanotrophs and methanogens. Methanogens can obtain energy for growth by converting a limited number of substrates to methane under anaerobic conditions. Three types of methanogenic pathways are known: CO2 to methane, methanol to methane, and acetate to methane. Methanogens use 2-mercaptoethanesulfonate (CoM; coenzyme M) as the terminal methyl carrier in methanogenesis and have four enzymes for CoM biosynthesis. Coenzyme B-Coenzyme M heterodisulfide reductase (Hdr), requiring for the final reaction steps of methanogenic pathway, is divided into two types: cytoplasmic HdrABC in most methanogens and membrane-bound HdrED in Methanosarcina species. In methanotrophs and methyltrophs methane is oxidized to form formaldehyde, which is at the diverging point for further oxidation to CO2 for energy source and assimilation for biosynthesis. There are three pathways that convert formaldehyde to C2 or C3 compounds: serine pathway, ribulose monophosphate pathway, and xylulose monophosphate pathway. The first two pathways are found in prokaryotes and the third is found in yeast. As a special case of methylotrophs, various amines can be used as carbon sources in trimethylamine metabolism.

Modules complete in this genome
Serine biosynthesis, glycerate-3P => serine (M00020)

Related pathways
Glycolysis / Gluconeogenesis; Pentose phosphate pathway; Glycine, serine and threonine metabolism; Lysine biosynthesis; Glyoxylate and dicarboxylate metabolism; Other carbon fixation pathways; Riboflavin metabolism; Folate biosynthesis; Nitrogen metabolism; Sulfur metabolism
